Glycerol degradation via glycerol kinase pathway in Pontivivens insulae

Class: Polyol metabolism. Proteins placed by automatic annotation (unreviewed entries).

Sub-pathway: sn-glycerol 3-phosphate from glycerol
Step 1 of 1: glycerol kinase (EC 2.7.1.30). Genes: glpK (POI8812_02276, A0A2R8ACL0)
  glycerol + ATP = sn-glycerol 3-phosphate + ADP + H(+) [RHEA:21644]
